# Lysine degradation - Streptomyces cyaneofuscatus
KEGG pathway scye00310
Organism: Streptomyces cyaneofuscatus (Prokaryotes > Bacteria > Actinomycetota > Streptomyces)
The steps and any description are KEGG's general ones. This genome's genes are matched to them by orthology.
Class: Metabolism > Amino acid metabolism

Lysine degradation, bacteria, L-lysine => glutarate => succinate/acetyl-CoA (module M00957, partly present):
Step 1: L-Lysine => 5-Aminopentanamide. L-Lysine + Oxygen <=> 5-Aminopentanamide + CO2 + H2O (R00449, EC 1.13.12.2). Catalysed by lysine 2-monooxygenase: R2B67_31380.
Step 2: 5-Aminopentanamide => 5-Aminopentanoate. 5-Aminopentanamide + H2O <=> 5-Aminopentanoate + Ammonia (R02273, EC 3.5.1.30). Catalysed by 5-aminopentanamidase: R2B67_31375.
Step 3: 5-Aminopentanoate <=> 5-Oxopentanoate. 5-Aminopentanoate + 2-Oxoglutarate <=> 5-Oxopentanoate + L-Glutamate (R02274, EC 2.6.1.48). Catalysed by 4-aminobutyrate aminotransferase / (S)-3-amino-2-methylpropionate transaminase / 5-aminovalerate transaminase: gabT (R2B67_07940).
Step 4: 5-Oxopentanoate <=> Glutarate. 5-Oxopentanoate + NAD+ + H2O <=> Glutarate + NADH + H+ (R02401, EC 1.2.1.20). Catalysed by succinate-semialdehyde dehydrogenase / glutarate-semialdehyde dehydrogenase: R2B67_00465, R2B67_02685, R2B67_12990, R2B67_34985.
Step 5: Glutarate + 2-Oxoglutarate => (S)-2-Hydroxyglutarate + Succinate. Reaction R12216. No gene is listed for this step.
Step 6: (S)-2-Hydroxyglutarate => 2-Oxoglutarate. (S)-2-Hydroxyglutarate + Quinone <=> 2-Oxoglutarate + Hydroquinone (R12217, EC 1.1.5.13). Catalysed by (S)-2-hydroxyglutarate dehydrogenase: lhgO (R2B67_16625).
Step 7: From the product of step 4: Glutarate => Glutaryl-CoA. Reaction R13035. No gene is listed for this step.
Step 8: Glutaryl-CoA => Crotonoyl-CoA. Glutaryl-CoA + Electron-transferring flavoprotein <=> Crotonoyl-CoA + Reduced electron-transferring flavoprotein + CO2 (R02488, EC 1.3.8.6). Catalysed by glutaryl-CoA dehydrogenase: R2B67_29830.
Step 9: Crotonoyl-CoA => (S)-3-Hydroxybutanoyl-CoA. (S)-3-Hydroxybutanoyl-CoA <=> Crotonoyl-CoA + H2O (R03026, EC 4.2.1.17). Catalysed by enoyl-CoA hydratase: R2B67_04725, R2B67_09275; 3-hydroxyacyl-CoA dehydrogenase / enoyl-CoA hydratase / 3-hydroxybutyryl-CoA epimerase: R2B67_03465.
Step 10: (S)-3-Hydroxybutanoyl-CoA <=> Acetoacetyl-CoA. (S)-3-Hydroxybutanoyl-CoA + NAD+ <=> Acetoacetyl-CoA + NADH + H+ (R01975, EC 1.1.1.35). Catalysed by 3-hydroxyacyl-CoA dehydrogenase / enoyl-CoA hydratase / 3-hydroxybutyryl-CoA epimerase: R2B67_03465.
Step 11: Acetoacetyl-CoA => Acetyl-CoA. 2 Acetyl-CoA <=> CoA + Acetoacetyl-CoA (R00238, EC 2.3.1.9). Catalysed by acetyl-CoA C-acetyltransferase: R2B67_03470, R2B67_05485, R2B67_09635, R2B67_20845, R2B67_22275, R2B67_26825, R2B67_28465, R2B67_35175.

Further reactions:
- Enzyme N6-(dihydrolipoyl)lysine => Enzyme N6-(lipoyl)lysine. Enzyme N6-(dihydrolipoyl)lysine + NAD+ <=> Enzyme N6-(lipoyl)lysine + NADH + H+ (R07618, EC 1.8.1.4). Catalysed by dihydrolipoyl dehydrogenase: lpdA (R2B67_27630).
- 4-Trimethylammoniobutanal => 4-Trimethylammoniobutanoate. 4-Trimethylammoniobutanal + NAD+ + H2O <=> 4-Trimethylammoniobutanoate + NADH + H+ (R03283, EC 1.2.1.3). Catalysed by aldehyde dehydrogenase (NAD+): R2B67_12420, R2B67_20125, R2B67_20765, R2B67_26860, R2B67_30080, R2B67_31365.
